methylglyoxal degradation III

Organism: Arabidopsis lyrata
Source: AlyrataCyc enzyme list, placed on PMN pathways by enzyme name (computationally predicted pathway/genome database)

Identifier: PWY-5453
Pathway class: Methylglyoxal Detoxification
Linked pathways: methylglyoxal -> L-threonine degradation III (to methylglyoxal)
Evidence in the reference record: experimental

Summary (from the reference record of this pathway):
General Background

Methylglyoxal is produced in small amounts during glycolysis (via glycerone phosphate), fatty acid metabolism (via acetone), and protein metabolism (via aminoacetone). Methylglyoxal is highly toxic, most likely as a result of its interaction with protein side chains (see [PMID 10597025] for a review). There are several pathways for the detoxification of methylglyoxal, based on different enzymes that are able to convert methylglyoxal to less toxic compounds. These enzymes include glyoxalase enzymes, methylglyoxal reductases, aldose reductases, aldehyde reductases and methylglyoxal dehydrogenases.

About This Pathway

There are several pathways for the removal of methylglyoxal. In this pathway, methylglyoxal is reduced to acetol by the action of various enymes possessing L-glyceraldehyde 3-phosphate reductase activity. Most of the enzymes that have been characterized with this activity belong to the family of NADPH-dependent aldo-keto reductases (AKRs). For example, the human aldose reductase (EC 1.1.1.21) and aldehyde reductase (EC 1.1.1.2) are both capable of reducing methylglyoxal to acetol [PMID 1537826]. Other mammalian AKRs that were shown to catalyze this reaction include AKR1, AKR1A, AKR1B1, AKR7, AKR7A2 and AKR7A5 [PMID 16919, 10510318, 12123834, 12604212].

Several Escherichia coli K-12 enzymes homologous to the mammalian AKRs have also been shown to catalyze the same reaction [PMID 9095467]. Overexpression of the aldo-keto reductase AKR14A1, encoded by the yghZ gene, leads to increased resistance to methylglyoxal [PMID 12583903]. In addition, three other genes ( yeaE, dkgA, and dkgB) were shown to encode proteins with similar activities [PMID 16077126]. All four proteins were purified, and shown to catalyze the reaction in vitro, in the presence of NADPH. A similar enzyme has been identified in cyanobacteria [PMID 16804176].

A variation has been found in the Saccharomycete fungus Cyberlindnera mrakii, in which an NADH-dependent methylglyoxal reductase has been documented [Inoue92].

Prolonged incubations of Escherichia coli cell-free extracts with methylglyoxal resulted in conversion of acetol to (S)-propane-1,2-diol [PMID 16077126]. The enzyme proposed to catalyze this reaction is L-1,2-propanediol dehydrogenase / glycerol dehydrogenase [PMID 6183251, 3920199]. A similar conversion has been observed in other microorganisms, such as Thermoanaerobacterium thermosaccharolyticum [Cameron86]. In bacteria (S)-propane-1,2-diol is a dead-end metabolite and exits the cell rapidly [PMID 2644239].

The same reaction has also been observed in mammalian systems, where it is catalyzed by aldose reductase [PMID 1537826]. In mammals (S)-propane-1,2-diol is metabolized in the liver to L-lactate [PMID 1537826].

Steps:
1. H+ + methylglyoxal + NADPH => hydroxyacetone + NADP+ (EC 1.1.1.21; RXN0-4281)
   enzyme: methylglyoxal reductase, encoded by AL3G13890, AL3G13910, AL6G29420, AL3G15700, AL3G48430, AL4G34690, AL4G14380, AL1G65330, AL4G34700, AL4G34720, AL5G34860, AL68U10020, AL8G39300, AL9U10860
2. hydroxyacetone + NADH + H+ <=> (S)-propane-1,2-diol + NAD+ (RXN-8632)
   no enzyme is linked to this step in the database

Genes (14): AL3G13890, AL3G13910, AL6G29420, AL3G15700, AL3G48430, AL4G34690, AL4G14380, AL1G65330, AL4G34700, AL4G34720, AL5G34860, AL68U10020, AL8G39300, AL9U10860
